Organism: Salidesulfovibrio onnuriiensis IOR2, genome GCF_008001235.1 (Thermodesulfobacteriota); 1 of 7 orthologous groups of one pathway present.

- DotG, Type IVB secretion/DNA transfer system protein DotG/IcmE, contains pentapeptide repeats (COG1357): FGL65_RS00115 (WP_147818670.1, 191 aa), FGL65_RS03065 (WP_147819597.1, 359 aa), FGL65_RS09690 (WP_147821012.1, 1290 aa)
Not found in this genome: DotC (COG6034), DotD (COG6035), DotE (COG6036), DotF (COG6037), DotH (COG6038), DotN (COG6039)

Pathway or system: Type IVB secretion/DNA transfer system.
